One subsystem of EMBL GEMs Shewanella colwelliana ATCC 39565, a genome-scale metabolic model of Shewanella colwelliana ATCC 39565: 8 reactions and 8 genes.
The model file names no subsystems; reactions are grouped by the subsystem or pathway that their identifiers have in BiGG, VMH, KEGG or MetaCyc, so a group may be only a fragment of its pathway.

- L-Alanine ⇌ D-Alanine in the cytosol. Alanine racemase (EC 5.1.1.1), encoded by WP_028764482.1.
- 2-Oxoglutarate + L-Alanine ⇌ L-Glutamate + Pyruvate in the cytosol. L-alanine transaminase (EC 2.6.1.2), encoded by WP_028761910.1.
- 2-Oxoglutarate + L-Aspartate ⇌ L-Glutamate + Oxaloacetate in the cytosol. Aspartate transaminase (EC 2.6.1.1), encoded by WP_028765092.1.
- L-Alanine + Oxaloacetate ⇌ L-Aspartate + Pyruvate in the cytosol. E L-alanine-alpha-keto acid aminotransferase (EC 2.6.1.12), encoded by WP_028764436.1.
- L-Aspartate + ATP + L-Glutamine + H2O → AMP + L-Asparagine + L-Glutamate + H+ + Diphosphate in the cytosol. Asparagine synthase (glutamine-hydrolysing) (EC 6.3.5.4), encoded by WP_028764062.1.
- L-Asparagine + H2O → L-Aspartate + Ammonium in the cytosol. L-asparaginase (EC 3.5.1.38), encoded by WP_028763876.1 or WP_037427691.1.
- L-Aspartate + H2O + O2 → Hydrogen peroxide + Ammonium + Oxaloacetate in the cytosol. L-aspartate oxidase (EC 1.4.3.2), encoded by WP_028762738.1.
- L-Asparagine + H2O → L-Aspartate + Ammonium in the periplasm. L-asparaginase (EC 3.5.1.38), encoded by WP_028763876.1.

Genes: WP_028764482.1, WP_028761910.1, WP_028763876.1, WP_037427691.1, WP_028764062.1, WP_028762738.1, WP_028765092.1, WP_028764436.1

Subsystem: Alanine and Aspartate Metabolism